Organism: Chenopodium quinoa
Source: MapMan bin assignment (MapMan store resource 546)

Genes assigned to this bin (4):
aur62020749-ra aur62024498-ra aur62026083-ra aur62027964-ra

MapMan bin: Solute transport > primary active transport > ABC superfamily > ABC1 family > subfamily ABCD transporter
Identifier: 24.1.3.1.3
Parent bin: Solute transport > primary active transport > ABC superfamily > ABC1 family
